# Chloroalkane and chloroalkene degradation - Nostocoides sp. HKS02
KEGG pathway teh00625
Organism: Nostocoides sp. HKS02 (Prokaryotes > Bacteria > Actinomycetota > Nostocoides)
Derived from the reference map by orthology, which does not show that the pathway is active here.
Class: Metabolism > Xenobiotics biodegradation and metabolism

Reactions
- Chloroacetaldehyde => Chloroacetic acid. Chloroacetaldehyde + NAD+ + H2O <=> Chloroacetic acid + NADH + H+ (R05286, EC 1.2.1.3). Catalysed by aldehyde dehydrogenase (NAD+): GKE56_00430.
- Chloroacetic acid => Glycolate. Chloroacetic acid + H2O <=> Glycolate + Hydrochloric acid (R05287, EC 3.8.1.2, 3.8.1.3). Catalysed by 2-haloacid dehalogenase: GKE56_09430; haloacetate dehalogenase: GKE56_03810.
- trans-3-Chloroallyl aldehyde => trans-3-Chloroacrylic acid. trans-3-Chloroallyl aldehyde + H2O <=> trans-3-Chloroacrylic acid + 2 H+ (R05237, EC 1.2.1.3). Catalysed by aldehyde dehydrogenase (NAD+): GKE56_00430.
- cis-3-Chloroallyl aldehyde => cis-3-Chloroacrylic acid. cis-3-Chloroallyl aldehyde + H2O <=> cis-3-Chloroacrylic acid + 2 H+ (R05238, EC 1.2.1.3). Catalysed by aldehyde dehydrogenase (NAD+): GKE56_00430.
